Hypertrophic cardiomyopathy - Myotis lucifugus (little brown bat)
KEGG pathway mlf05410
Organism: Myotis lucifugus (little brown bat) (Eukaryotes > Animals > Mammals > Chiroptera)
Genes are placed on KEGG's reference pathway by orthology. The organism may not use every step.
Class: Human Diseases > Cardiovascular disease

Hypertrophic cardiomyopathy (HCM) is a primary myocardial disorder with an autosomal dominant pattern of inheritance that is characterized by hypertrophy of the left ventricles with histological features of myocyte hypertrophy, myfibrillar disarray, and interstitial fibrosis. HCM is one of the most common inherited cardiac disorders, with a prevalence in young adults of 1 in 500. Hundreds of mutations in the genes that encode protein constituents of the sarcomere have been identified in HCM. These mutations increase the Ca2+ sensitivity of cardiac myofilaments. Increased myofilament Ca2+ sensitivity is expected to increase the ATP utilization by actomyosin at submaximal Ca2+ concentrations, which might cause an imbalance in energy supply and demand in the heart under severe stress. The inefficient use of ATP suggests that an inability to maintain normal ATP levels could be the central abnormality. This theory might be supported by the discovery of the role of a mutant PRKAG2 gene in HCM, which in active form acts as a central sensing mechanism protecting cells from depletion of ATP supplies. The increase in the myfilament Ca2+ sensitivity well account for the diastolic dysfunction of model animals as well as human patients of HCM. It has been widely proposed that left ventricular hypertrophy is not a primary manifestation but develops as compensatory response to sarcomere dysfunction.

Interactions and regulation (reference wiring, genes placed by orthology):
* Key: -> activation, -| inhibition, => induced expression, =| repressed expression, --- binding, -+- dissociation, ..> indirect effect, -/- lost interaction, ... state change.
* LAMA2/LAMA1 --- DAG1
* DAG1 --- DAG1
* ITGB1 group (ITGB1, ITGB3, ITGB4, ITGB5, ITGB6, ITGB7, ITGB8) --- 102425233 [ACTB_G1]/102433374 [ACTB_G1]
* SSPN --- the complex of SGCD + SGCG/SGCZ + SGCA/SGCE
* DTNA --- the complex of SNTA1/SNTB1/SNTB2 + NOS1
* CAV3 --- NOS1
* ACTC1 --- TPM1 group (TPM1, TPM2, TPM3, TPM4); MYH7/111828199 [MYH6_7]
* MYH7/111828199 [MYH6_7] --- MYL3; MYL2
* MYBPC3 --- MYH7/111828199 [MYH6_7]

Genes:
* ACE (102417726): angiotensin-converting enzyme isoform X2 [K01283; EC 3.4.15.1]
* TNF (102437558): tumor necrosis factor isoform X1 [K03156]
* CACNA1C (102424719): voltage-dependent L-type calcium channel subunit alpha-1C isoform X1 [K04850]
* CACNA1D (102420982): LOW QUALITY PROTEIN: voltage-dependent L-type calcium channel subunit alpha-1D [K04851]
* CACNA1F (102434312): LOW QUALITY PROTEIN: voltage-dependent L-type calcium channel subunit alpha-1F [K04853]
* CACNA2D1 (102440990): LOW QUALITY PROTEIN: voltage-dependent calcium channel subunit alpha-2/delta-1 [K04858]
* CACNA2D3 (102433980): voltage-dependent calcium channel subunit alpha-2/delta-3 [K04860]
* CACNA2D4 (102435532): voltage-dependent calcium channel subunit alpha-2/delta-4 [K04861]
* CACNB1 (102426847): voltage-dependent L-type calcium channel subunit beta-1 isoform X1 [K04862]
* CACNB2 (102436167): voltage-dependent L-type calcium channel subunit beta-2 isoform X1 [K04863]
* CACNB3 (102433470): voltage-dependent L-type calcium channel subunit beta-3 isoform X2 [K04864]
* CACNB4 (102418251): voltage-dependent L-type calcium channel subunit beta-4 isoform X1 [K04865]
* CACNG1 (102439429): voltage-dependent calcium channel gamma-1 subunit [K04866]
* CACNG2 (102428349): voltage-dependent calcium channel gamma-2 subunit [K04867]
* CACNG3 (102442119): LOW QUALITY PROTEIN: voltage-dependent calcium channel gamma-3 subunit [K04868]
* CACNG4 (102425874): voltage-dependent calcium channel gamma-4 subunit [K04869]
* RYR2 (102433630): LOW QUALITY PROTEIN: ryanodine receptor 2 [K04962]
* IL6 (102431882): interleukin-6 [K05405]
* IGF1 (102424041): insulin-like growth factor I isoform X1 [K05459]
* LAMA2 (102426930): laminin subunit alpha-2 isoform X1 [K05637]
* LAMA1 (102436659): LOW QUALITY PROTEIN: laminin subunit alpha-1 [K05637]
* 102425233: actin, cytoplasmic 2 [K05692]
* 102433374: actin, cytoplasmic 1-like [K05692]
* ITGB1 (102438984): integrin beta-1 isoform X1 [K05719]
* SLC8A1 (102417974): LOW QUALITY PROTEIN: sodium/calcium exchanger 1 [K05849]
* SLC8A3 (102439868): sodium/calcium exchanger 3 [K05849]
* ATP2A1 (102431228): sarcoplasmic/endoplasmic reticulum calcium ATPase 1 isoform X1 [K05853; EC 7.2.2.10]
* ATP2A2 (102434429): sarcoplasmic/endoplasmic reticulum calcium ATPase 2 isoform X1 [K05853; EC 7.2.2.10]
* ATP2A3 (102438797): LOW QUALITY PROTEIN: sarcoplasmic/endoplasmic reticulum calcium ATPase 3 [K05853; EC 7.2.2.10]
* TNNC1 (102422482): troponin C, slow skeletal and cardiac muscles isoform X1 [K05865]
* DAG1 (102439306): dystroglycan [K06265]
* ITGA2B (102420344): LOW QUALITY PROTEIN: integrin alpha-IIb [K06476]
* ITGA2 (102434163): integrin alpha-2 isoform X2 [K06481]
* ITGA3 (102441901): integrin alpha-3 isoform X1 [K06482]
* ITGA4 (102439596): integrin alpha-4 [K06483]
* ITGA5 (102438432): integrin alpha-5 isoform X1 [K06484]
* ITGA6 (102426340): integrin alpha-6 isoform X1 [K06485]
* ITGAV (102439153): integrin alpha-V [K06487]
* ITGB3 (102421777): integrin beta-3 [K06493]
* ITGB4 (102429864): LOW QUALITY PROTEIN: integrin beta-4 [K06525]
* ITGA7 (102427655): integrin alpha-7 [K06583]
* ITGA8 (102422404): integrin alpha-8 [K06584]
* ITGA9 (102438448): integrin alpha-9 [K06585]
* ITGA10 (102432339): integrin alpha-10 isoform X1 [K06586]
* ITGA11 (102430047): LOW QUALITY PROTEIN: integrin alpha-11 [K06587]
* ITGB5 (102424308): LOW QUALITY PROTEIN: integrin beta-5 [K06588]
* ITGB6 (102428536): integrin beta-6 isoform X1 [K06589]
* ITGB7 (102418373): integrin beta-7 [K06590]
* ITGB8 (102435389): integrin beta-8 isoform X1 [K06591]
* PRKAA1 (102438720): 5'-AMP-activated protein kinase catalytic subunit alpha-1 isoform X1 [K07198; EC 2.7.11.31]
* PRKAA2 (102440094): 5'-AMP-activated protein kinase catalytic subunit alpha-2 [K07198; EC 2.7.11.31]
* PRKAB1 (102430132): 5'-AMP-activated protein kinase subunit beta-1 [K07199]
* PRKAB2 (102430862): 5'-AMP-activated protein kinase subunit beta-2 [K07199]
* 106695632: 5'-AMP-activated protein kinase, regulatory beta subunit [K07199]
* PRKAG3 (102425288): 5'-AMP-activated protein kinase subunit gamma-3 [K07200]
* PRKAG2 (102428212): 5'-AMP-activated protein kinase subunit gamma-2 isoform X1 [K07200]
* PRKAG1 (102436674): 5'-AMP-activated protein kinase subunit gamma-1 isoform X1 [K07200]
* DES (102434126): desmin [K07610]
* TPM3 (102439438): tropomyosin alpha-3 chain isoform X3 [K09290]
* AGT (102429375): angiotensinogen [K09821]
* MYL2 (102438342): myosin regulatory light chain 2, ventricular/cardiac muscle isoform [K10351]
* TPM1 (102436891): tropomyosin alpha-1 chain isoform X1 [K10373]
* TPM2 (102427486): tropomyosin 2 [K10374]
* TPM4 (102436703): tropomyosin 4 [K10375]
* ACTC1 (102435405): actin, alpha cardiac muscle 1 [K12314]
* SGCD (102442552): delta-sarcoglycan [K12563]
* SGCG (102435379): gamma-sarcoglycan [K12564]
* SGCA (102417254): alpha-sarcoglycan [K12565]
* TTN (102440553): LOW QUALITY PROTEIN: titin [K12567; EC 2.7.11.1]
* MYBPC3 (102442564): myosin-binding protein C, cardiac-type [K12568]
* EMD (102416954): emerin [K12569]
* LMNA (102441856): lamin [K12641]
* MYL3 (102422271): myosin light chain 3 [K12749]
* CAV3 (102430890): caveolin-3 [K12959]
* NOS1 (102433074): nitric oxide synthase, brain [K13240; EC 1.14.13.39]
* TGFB1 (102435068): transforming growth factor beta-1 [K13375]
* TGFB2 (102431488): transforming growth factor beta-2 isoform X1 [K13376]
* TGFB3 (102441450): transforming growth factor beta-3 [K13377]
* EDN1 (102429917): endothelin-1 [K16366]
* MYH7 (102442496): myosin-7 [K17751]
* 111828199: myosin-6 [K17751]
* SSPN (102421936): sarcospan [K22194]
* SNTA1 (102422169): alpha-syntrophin [K24063]
* SNTB1 (102420723): beta-syntrophin [K24064]
* SNTB2 (102429202): beta-syntrophin [K24064]
* DTNA (102429813): dystrobrevin alpha [K26998]
* SGCE (102435190): epsilon-sarcoglycan [K27061]
* SGCZ (102430860): zeta-sarcoglycan [K27062]
